Clusters of the STRING functional association network
Organism: Rosa chinensis
Each line gives the genes, then the name.

A0A2P6PRL0, A0A2P6Q1B7, A0A2P6QRH1, A0A2P6RI42, A0A2P6RYD2, A0A2P6SEI5, A0A2P6SGA0 -> Eukaryotic translation initiation factor 4F complex, and Paraneoplastic encephalomyelitis antigen
A0A2P6P492, A0A2P6Q887, A0A2P6R420, A0A2P6RCN4, A0A2P6RR09, A0A2P6SIP3 -> Mixed, incl. L-ascorbate oxidase, plants, and Glycosyl hydrolases family 9, Asp/Glu active sites
A0A2P6Q2P0, A0A2P6SDV9, A0A2P6SDW6, A0A2P6SDY7, A0A2P6SLJ2 -> Lignin catabolic process
A0A2P6PRG9, A0A2P6PUC1, A0A2P6Q5L3, A0A2P6QT52, A0A2P6RKI9 -> Serine carboxypeptidases, histidine active site, and Multicopper oxidase
A0A2P6P425, A0A2P6P4B1, A0A2P6P5K5, A0A2P6P5T5, A0A2P6P700, A0A2P6PLC4, A0A2P6PS36, A0A2P6PS40, A0A2P6PWJ4, A0A2P6PXE0, A0A2P6PYV7, A0A2P6Q0U8, A0A2P6Q1B2, A0A2P6Q603, A0A2P6Q621, A0A2P6Q624, A0A2P6Q757, A0A2P6Q7D5, A0A2P6Q7E6, A0A2P6Q7G9, A0A2P6Q865, A0A2P6Q868, A0A2P6Q877, A0A2P6Q879, A0A2P6QG02, A0A2P6QG07, A0A2P6QJ18, A0A2P6QJA5, A0A2P6QJC1, A0A2P6QJD0, A0A2P6QK60, A0A2P6QKF1, A0A2P6QLW6, A0A2P6QMZ0, A0A2P6QP89, A0A2P6R198, A0A2P6R1L2, A0A2P6R3K5, A0A2P6R3M0, A0A2P6R3M3, A0A2P6R6P6, A0A2P6R7T6, A0A2P6R879, A0A2P6R8S6, A0A2P6R9H7, A0A2P6RDC8, A0A2P6RDG3, A0A2P6RI72, A0A2P6RL68, A0A2P6RPP8, A0A2P6RQ98, A0A2P6RVI2, A0A2P6RYK2, A0A2P6RZS9, A0A2P6S517, A0A2P6SDU4, A0A2P6SGI8, A0A2P6SIV9, A0A2P6SK23 -> Transition metal ion transmembrane transporter activity, and Cation efflux protein
A0A2P6P4B1, A0A2P6P5K5, A0A2P6P5T5, A0A2P6P700, A0A2P6PLC4, A0A2P6PS36, A0A2P6PS40, A0A2P6PWJ4, A0A2P6PXE0, A0A2P6PYV7, A0A2P6Q0U8, A0A2P6Q603, A0A2P6Q621, A0A2P6Q624, A0A2P6Q757, A0A2P6Q7D5, A0A2P6Q7E6, A0A2P6Q7G9, A0A2P6Q865, A0A2P6Q868, A0A2P6Q877, A0A2P6Q879, A0A2P6QJ18, A0A2P6QJA5, A0A2P6QJD0, A0A2P6QK60, A0A2P6QKF1, A0A2P6QLW6, A0A2P6QMZ0, A0A2P6QP89, A0A2P6R198, A0A2P6R1L2, A0A2P6R3K5, A0A2P6R3M0, A0A2P6R3M3, A0A2P6R6P6, A0A2P6R7T6, A0A2P6R879, A0A2P6R8S6, A0A2P6R9H7, A0A2P6RDC8, A0A2P6RDG3, A0A2P6RI72, A0A2P6RL68, A0A2P6RQ98, A0A2P6RVI2, A0A2P6RYK2, A0A2P6RZS9, A0A2P6S517, A0A2P6SDU4, A0A2P6SGI8, A0A2P6SIV9, A0A2P6SK23 -> Cation efflux protein, and Transition metal ion transmembrane transporter activity
A0A2P6P4B1, A0A2P6P5K5, A0A2P6P700, A0A2P6PWJ4, A0A2P6PXE0, A0A2P6PYV7, A0A2P6Q0U8, A0A2P6Q757, A0A2P6Q7D5, A0A2P6Q865, A0A2P6Q868, A0A2P6Q877, A0A2P6Q879, A0A2P6QJ18, A0A2P6QJA5, A0A2P6QJD0, A0A2P6QK60, A0A2P6QLW6, A0A2P6QP89, A0A2P6R198, A0A2P6R7T6, A0A2P6R879, A0A2P6R9H7, A0A2P6RDC8, A0A2P6RDG3, A0A2P6RI72, A0A2P6RQ98, A0A2P6RVI2, A0A2P6RYK2, A0A2P6RZS9, A0A2P6S517, A0A2P6SDU4, A0A2P6SIV9, A0A2P6SK23 -> Cation efflux protein, and Zinc/iron permease
A0A2P6P4B1, A0A2P6P5K5, A0A2P6P700, A0A2P6PWJ4, A0A2P6PXE0, A0A2P6PYV7, A0A2P6Q0U8, A0A2P6Q757, A0A2P6Q877, A0A2P6Q879, A0A2P6QJ18, A0A2P6QJA5, A0A2P6QJD0, A0A2P6QK60, A0A2P6QLW6, A0A2P6R198, A0A2P6R7T6, A0A2P6R879, A0A2P6RDC8, A0A2P6RDG3, A0A2P6RI72, A0A2P6RQ98, A0A2P6RVI2, A0A2P6RYK2, A0A2P6RZS9, A0A2P6S517, A0A2P6SDU4, A0A2P6SIV9, A0A2P6SK23 -> Cation efflux protein, and Zinc/iron permease
A0A2P6P4B1, A0A2P6P700, A0A2P6PWJ4, A0A2P6Q757, A0A2P6Q877, A0A2P6Q879, A0A2P6QJ18, A0A2P6QJA5, A0A2P6QJD0, A0A2P6QK60, A0A2P6QLW6, A0A2P6R198, A0A2P6R879, A0A2P6RDC8, A0A2P6RDG3, A0A2P6RI72, A0A2P6RYK2, A0A2P6RZS9, A0A2P6S517, A0A2P6SDU4, A0A2P6SIV9, A0A2P6SK23 -> Cation efflux protein, and Zinc/iron permease
A0A2P6P4B1, A0A2P6P700, A0A2P6PWJ4, A0A2P6Q877, A0A2P6Q879, A0A2P6QJA5, A0A2P6R198, A0A2P6R879, A0A2P6RDC8, A0A2P6RDG3, A0A2P6RI72, A0A2P6RYK2, A0A2P6RZS9, A0A2P6S517, A0A2P6SDU4, A0A2P6SIV9, A0A2P6SK23 -> Cation efflux protein
A0A2P6PWJ4, A0A2P6QJA5, A0A2P6R198, A0A2P6R879, A0A2P6RDG3, A0A2P6RYK2, A0A2P6RZS9, A0A2P6S517, A0A2P6SDU4, A0A2P6SIV9, A0A2P6SK23 -> Cation efflux protein
A0A2P6QJA5, A0A2P6R198, A0A2P6R879, A0A2P6RYK2, A0A2P6SDU4, A0A2P6SK23 -> Cation efflux protein, and Cellular zinc ion homeostasis
A0A2P6PWJ4, A0A2P6RDG3, A0A2P6RZS9, A0A2P6S517, A0A2P6SIV9 -> Zinc transporter Msc2-like, and Proton-coupled zinc antiporter SLC30A9
A0A2P6Q757, A0A2P6QJ18, A0A2P6QJD0, A0A2P6QK60, A0A2P6QLW6 -> Zinc/iron permease
A0A2P6P5K5, A0A2P6PXE0, A0A2P6PYV7, A0A2P6RQ98, A0A2P6RVI2 -> NRAMP family, and Ferric-chelate reductase (NADH) activity
A0A2P6P5T5, A0A2P6PLC4, A0A2P6PS36, A0A2P6PS40, A0A2P6Q603, A0A2P6Q621, A0A2P6Q624, A0A2P6QKF1, A0A2P6QMZ0, A0A2P6R1L2, A0A2P6R3K5, A0A2P6R3M0, A0A2P6R3M3, A0A2P6R6P6, A0A2P6R8S6, A0A2P6RL68, A0A2P6SGI8 -> VIT family, and SLC12A transporter family
A0A2P6PLC4, A0A2P6PS36, A0A2P6PS40, A0A2P6QKF1, A0A2P6R1L2, A0A2P6R3M0, A0A2P6R3M3, A0A2P6R6P6, A0A2P6R8S6, A0A2P6RL68, A0A2P6SGI8 -> VIT family, and Iron import into the mitochondrion
A0A2P6PS36, A0A2P6PS40, A0A2P6QKF1, A0A2P6R1L2, A0A2P6R3M0, A0A2P6SGI8 -> VIT family, and Iron import into the mitochondrion
A0A2P6P5T5, A0A2P6Q603, A0A2P6Q621, A0A2P6Q624, A0A2P6QMZ0, A0A2P6R3K5 -> SLC12A transporter family, and Borate transport
A0A2P6P425, A0A2P6Q1B2, A0A2P6QG02, A0A2P6QG07, A0A2P6QJC1, A0A2P6RPP8 -> Zinc/iron permease, and Glycine-rich domain-containing protein-like
A0A2P6P2I6, A0A2P6P3R5, A0A2P6P430, A0A2P6PQW6, A0A2P6PYF9, A0A2P6Q1Z0, A0A2P6Q313, A0A2P6Q723, A0A2P6Q8S4, A0A2P6QBP3, A0A2P6QGR7, A0A2P6QGS3, A0A2P6QQR3, A0A2P6R1H8, A0A2P6R1L7, A0A2P6R259, A0A2P6R7J8, A0A2P6R9U3, A0A2P6S0S6, A0A2P6S926, A0A2P6SB85, A0A2P6SC03, A0A2P6SLT9 -> Mixed, incl. Cellular response to iron ion starvation, and Transcription factor ILR3-like
A0A2P6P2I6, A0A2P6P3R5, A0A2P6P430, A0A2P6PQW6, A0A2P6PYF9, A0A2P6Q1Z0, A0A2P6Q723, A0A2P6Q8S4, A0A2P6QBP3, A0A2P6QGR7, A0A2P6QGS3, A0A2P6R1L7, A0A2P6R259, A0A2P6R7J8, A0A2P6S926, A0A2P6SB85, A0A2P6SLT9 -> Mixed, incl. Cellular response to iron ion starvation, and Response to iron ion
A0A2P6P2I6, A0A2P6P430, A0A2P6PQW6, A0A2P6Q1Z0, A0A2P6QBP3, A0A2P6QGR7, A0A2P6QGS3, A0A2P6R1L7, A0A2P6R7J8, A0A2P6S926, A0A2P6SB85, A0A2P6SLT9 -> Mixed, incl. Cellular response to iron ion starvation, and Nicotianamine synthase protein
A0A2P6P2I6, A0A2P6P430, A0A2P6Q1Z0, A0A2P6R1L7, A0A2P6R7J8, A0A2P6SB85, A0A2P6SLT9 -> Mixed, incl. Cellular response to iron ion starvation, and Nicotianamine synthase protein
A0A2P6PQW6, A0A2P6QBP3, A0A2P6QGR7, A0A2P6QGS3, A0A2P6S926 -> Transcription factor ILR3-like, and Helix loop helix domain
A0A2P6Q313, A0A2P6QQR3, A0A2P6R1H8, A0A2P6R9U3, A0A2P6S0S6 -> Transcription factor ILR3-like, and OTU-like cysteine protease
A0A2P6P940, A0A2P6P9C8, A0A2P6PP18, A0A2P6PVP8, A0A2P6Q0W4, A0A2P6Q0Z5, A0A2P6Q1T1, A0A2P6Q214, A0A2P6Q235, A0A2P6QC58, A0A2P6QI64, A0A2P6QKB1, A0A2P6QLC5, A0A2P6QLH5, A0A2P6QP38, A0A2P6QPN3, A0A2P6QPN9, A0A2P6QPP1, A0A2P6QPQ4, A0A2P6QPQ6, A0A2P6QPR4, A0A2P6QPR9, A0A2P6QPS6, A0A2P6QS07, A0A2P6QSD5, A0A2P6QSE5, A0A2P6QSF0, A0A2P6QSF2, A0A2P6QSF8, A0A2P6QSH4, A0A2P6QVW7, A0A2P6RAC6, A0A2P6REG1, A0A2P6REG6, A0A2P6REI0, A0A2P6RL96, A0A2P6RP35, A0A2P6RQ60, A0A2P6RVG7, A0A2P6RWZ0, A0A2P6RZV1, A0A2P6RZX5, A0A2P6S001, A0A2P6S151, A0A2P6S1G8, A0A2P6S1K3, A0A2P6SIP6 -> P-type calcium transporter activity, and Calcium/proton exchanger CAX-like
A0A2P6P940, A0A2P6P9C8, A0A2P6PP18, A0A2P6PVP8, A0A2P6Q0W4, A0A2P6Q0Z5, A0A2P6Q1T1, A0A2P6Q214, A0A2P6Q235, A0A2P6QC58, A0A2P6QI64, A0A2P6QKB1, A0A2P6QLC5, A0A2P6QLH5, A0A2P6QP38, A0A2P6QPN3, A0A2P6QPP1, A0A2P6QPQ4, A0A2P6QPR4, A0A2P6QPR9, A0A2P6QPS6, A0A2P6QS07, A0A2P6QSD5, A0A2P6QSE5, A0A2P6QSF0, A0A2P6QSF2, A0A2P6QSF8, A0A2P6QSH4, A0A2P6QVW7, A0A2P6RAC6, A0A2P6REG1, A0A2P6REG6, A0A2P6REI0, A0A2P6RL96, A0A2P6RP35, A0A2P6RQ60, A0A2P6RWZ0, A0A2P6RZV1, A0A2P6S001, A0A2P6S1G8, A0A2P6S1K3, A0A2P6SIP6 -> P-type calcium transporter activity, and Molybdate transporter 1/2
A0A2P6P940, A0A2P6P9C8, A0A2P6PP18, A0A2P6PVP8, A0A2P6Q0W4, A0A2P6Q0Z5, A0A2P6Q1T1, A0A2P6Q214, A0A2P6Q235, A0A2P6QC58, A0A2P6QI64, A0A2P6QKB1, A0A2P6QLH5, A0A2P6QPP1, A0A2P6QPQ4, A0A2P6QPR4, A0A2P6QPR9, A0A2P6QS07, A0A2P6QSD5, A0A2P6QSE5, A0A2P6QSF0, A0A2P6QSF2, A0A2P6QSH4, A0A2P6QVW7, A0A2P6RAC6, A0A2P6REG1, A0A2P6REG6, A0A2P6REI0, A0A2P6RL96, A0A2P6RP35, A0A2P6RQ60, A0A2P6RWZ0, A0A2P6RZV1, A0A2P6S1G8, A0A2P6S1K3, A0A2P6SIP6 -> P-type calcium transporter activity, and Molybdate transporter 1/2
A0A2P6PP18, A0A2P6Q214, A0A2P6Q235, A0A2P6QC58, A0A2P6QI64, A0A2P6QKB1, A0A2P6QPQ4, A0A2P6QPR4, A0A2P6QPR9, A0A2P6QSD5, A0A2P6QSE5, A0A2P6QSF2, A0A2P6QVW7, A0A2P6RAC6, A0A2P6REG1, A0A2P6REG6, A0A2P6REI0, A0A2P6RQ60, A0A2P6RWZ0, A0A2P6S1G8, A0A2P6S1K3, A0A2P6SIP6 -> P-type calcium transporter activity
A0A2P6PP18, A0A2P6Q214, A0A2P6QPR4, A0A2P6QPR9, A0A2P6QSD5, A0A2P6QSE5, A0A2P6QSF2, A0A2P6QVW7, A0A2P6RAC6, A0A2P6REG1, A0A2P6REI0, A0A2P6RQ60, A0A2P6S1G8, A0A2P6S1K3, A0A2P6SIP6 -> P-type calcium transporter activity
A0A2P6PP18, A0A2P6Q214, A0A2P6QPR4, A0A2P6QSD5, A0A2P6QSE5, A0A2P6QSF2, A0A2P6QVW7, A0A2P6RAC6, A0A2P6REI0, A0A2P6S1K3 -> P-type calcium transporter activity
A0A2P6QSD5, A0A2P6QSE5, A0A2P6QVW7, A0A2P6RAC6, A0A2P6S1K3 -> Cation transporting ATPase, C-terminus, and Haloacid dehalogenase-like hydrolase
A0A2P6PP18, A0A2P6Q214, A0A2P6QPR4, A0A2P6QSF2, A0A2P6REI0 -> Platelet calcium homeostasis
A0A2P6QPR9, A0A2P6REG1, A0A2P6RQ60, A0A2P6S1G8, A0A2P6SIP6 -> Cation transporting ATPase, C-terminus
A0A2P6Q235, A0A2P6QI64, A0A2P6QKB1, A0A2P6REG6, A0A2P6RWZ0 -> P-type proton-exporting transporter activity, and Calcium-transporting P-type ATPase, N-terminal autoinhibitory domain
A0A2P6P9C8, A0A2P6PVP8, A0A2P6Q0W4, A0A2P6Q0Z5, A0A2P6Q1T1, A0A2P6QLH5, A0A2P6QPP1, A0A2P6QS07, A0A2P6RL96, A0A2P6RP35, A0A2P6RZV1 -> Molybdate transporter 1/2, and Cation transporter/ATPase, N-terminus
A0A2P6P9C8, A0A2P6Q0Z5, A0A2P6QLH5, A0A2P6QPP1, A0A2P6RP35 -> Heat shock protein Hsp90, N-terminal, and Cation transport ATPase (P-type)
A0A2P6P3C0, A0A2P6PDG8, A0A2P6PWD4, A0A2P6Q0S4, A0A2P6Q5S2, A0A2P6Q830, A0A2P6QC48, A0A2P6QKZ1, A0A2P6QQ75, A0A2P6R218, A0A2P6R3W0, A0A2P6R496, A0A2P6R6I8, A0A2P6R9T5, A0A2P6RFU2, A0A2P6RGM9, A0A2P6RJ97, A0A2P6RY98, A0A2P6RYL6, A0A2P6S0J7, A0A2P6S5J1 -> ATPase-coupled intramembrane lipid transporter activity, and CDC50/LEM3 family
A0A2P6PDG8, A0A2P6Q5S2, A0A2P6Q830, A0A2P6QKZ1, A0A2P6QQ75, A0A2P6R218, A0A2P6R496, A0A2P6R9T5, A0A2P6RFU2, A0A2P6RYL6, A0A2P6S5J1 -> ATPase-coupled intramembrane lipid transporter activity, and CDC50/LEM3 family
